L-cysteine biosynthesis in Acetonema longum DSM 6540

Class: Amino-acid biosynthesis. Proteins placed by automatic annotation (unreviewed entries).

Sub-pathway: L-cysteine from L-serine
Step 1 of 2: serine O-acetyltransferase (EC 2.3.1.30). Genes: ALO_16532 (F7NMH6)
  L-serine + acetyl-CoA = O-acetyl-L-serine + CoA [RHEA:24560]
Step 2 of 2: cysteine synthase (EC 2.5.1.47). Genes: ALO_07338 (F7NHC2)
  O-acetyl-L-serine + hydrogen sulfide = L-cysteine + acetate [RHEA:14829]
